A KEGG organism pathway
Organism: Bartonella ancashensis (Prokaryotes > Bacteria > Alphaproteobacteria > Bartonella)
Genes are placed on KEGG's reference pathway by orthology. The organism may not use every step.

Reaction sequence 1 (genes listed for only part of it)
(1) Chorismate <=> 4-Hydroxybenzoate. Reaction R01302. No gene is listed for this step.
(2) 4-Hydroxybenzoate + all-trans-Polyprenyl diphosphate => 4-Hydroxy-3-polyprenylbenzoate. all-trans-Polyprenyl diphosphate + 4-Hydroxybenzoate <=> 4-Hydroxy-3-polyprenylbenzoate + Diphosphate (R05000, EC 2.5.1.39). Catalysed by 4-hydroxybenzoate polyprenyltransferase: PU02_1253.
(3) 4-Hydroxy-3-polyprenylbenzoate => 2-Polyprenylphenol. Reaction R04985. No gene is listed for this step.
(4) 2-Polyprenylphenol => 2-Polyprenyl-6-hydroxyphenol. Reaction R08768. No gene is listed for this step.
(5) 2-Polyprenyl-6-hydroxyphenol => 2-Polyprenyl-6-methoxyphenol. 2-Polyprenyl-6-hydroxyphenol + S-Adenosyl-L-methionine <=> 2-Polyprenyl-6-methoxyphenol + S-Adenosyl-L-homocysteine (R08769, EC 2.1.1.222). Catalysed by 2-polyprenyl-6-hydroxyphenyl methylase / 3-demethylubiquinone-9 3-methyltransferase: PU02_1282.
(6) 2-Polyprenyl-6-methoxyphenol => 2-Methoxy-6-all-trans-polyprenyl-1,4-benzoquinol. 2-Polyprenyl-6-methoxyphenol + Oxygen <=> 2-Methoxy-6-all-trans-polyprenyl-1,4-benzoquinol + H2O (R12658, EC 1.14.13.-). Catalysed by 2-octaprenyl-6-methoxyphenol hydroxylase: PU02_0970, PU02_0365.
(7) 2-Methoxy-6-all-trans-polyprenyl-1,4-benzoquinol => 5-Methoxy-2-methyl-3-(all-trans-polyprenyl)benzene-1,4-diol. S-Adenosyl-L-methionine + 2-Methoxy-6-all-trans-polyprenyl-1,4-benzoquinol <=> S-Adenosyl-L-homocysteine + 5-Methoxy-2-methyl-3-(all-trans-polyprenyl)benzene-1,4-diol (R09737, EC 2.1.1.201). Catalysed by demethylmenaquinone methyltransferase / 2-methoxy-6-polyprenyl-1,4-benzoquinol methylase: PU02_0489.
(8) 5-Methoxy-2-methyl-3-(all-trans-polyprenyl)benzene-1,4-diol => 3-Demethylubiquinol. Reaction R12067. No gene is listed for this step.
(9) 3-Demethylubiquinol => Ubiquinol. S-Adenosyl-L-methionine + 3-Demethylubiquinol <=> S-Adenosyl-L-homocysteine + Ubiquinol (R12657, EC 2.1.1.64). Catalysed by 2-polyprenyl-6-hydroxyphenyl methylase / 3-demethylubiquinone-9 3-methyltransferase: PU02_1282.

Further reactions
* Demethylmenaquinol => Menaquinol. Demethylmenaquinol + S-Adenosyl-L-methionine <=> Menaquinol + S-Adenosyl-L-homocysteine (R09736, EC 2.1.1.163). Catalysed by demethylmenaquinone methyltransferase / 2-methoxy-6-polyprenyl-1,4-benzoquinol methylase: PU02_0489.
* 2-Polyprenyl-6-methoxyphenol + Oxygen <=> 2-Polyprenyl-6-methoxy-1,4-benzoquinone + H2O (R08773, EC 1.14.13.-). Catalysed by 2-octaprenyl-6-methoxyphenol hydroxylase: PU02_0970, PU02_0365.
* 2-Polyprenyl-6-methoxy-1,4-benzoquinone + S-Adenosyl-L-methionine <=> 2-Polyprenyl-3-methyl-6-methoxy-1,4-benzoquinone + S-Adenosyl-L-homocysteine (R08774). Catalysed by demethylmenaquinone methyltransferase / 2-methoxy-6-polyprenyl-1,4-benzoquinol methylase: PU02_0489.

Compounds on the reference map, across all species
L-Tyrosine; 4-Hydroxybenzoate; p-Coumaroyl-CoA; Chorismate; Geranyl diphosphate; Geranylgeranyl diphosphate; Ubiquinol; trans-Cinnamate; Homogentisate; 4-Coumarate; Menaquinone; Isochorismate; 3-(4-Hydroxyphenyl)pyruvate; Phylloquinone; alpha-Tocopherol; gamma-Tocopherol; 2-Succinylbenzoate; 4-Hydroxybenzoyl-CoA; 2-Succinylbenzoyl-CoA; Phylloquinol; 1,4-Dihydroxy-2-naphthoate; (R)-3-(4-Hydroxyphenyl)lactate; 4-(beta-D-Glucosyloxy)benzoate; all-trans-Nonaprenyl diphosphate; Phytyl diphosphate; 2-Polyprenylphenol; (1R,6R)-6-Hydroxy-2-succinylcyclohexa-2,4-diene-1-carboxylate; Menaquinol; all-trans-Polyprenyl diphosphate; 4-Hydroxy-3-polyprenylbenzoate; Vitamin K1 epoxide; Spirodilactone; Geranylhydroquinone; 2-Phytyl-1,4-naphthoquinone; delta-Tocopherol; beta-Tocopherol; alpha-Tocotrienol; beta-Tocotrienol; gamma-Tocotrienol; delta-Tocotrienol; 1,4-Dihydroxy-2-naphthoyl-CoA; 2-Methyl-6-phytylquinol; 2,3-Dimethyl-5-phytylquinol; 2-Succinyl-5-enolpyruvyl-6-hydroxy-3-cyclohexene-1-carboxylate; Plastoquinol-9; Futalosine; Dehypoxanthine futalosine; Cyclic dehypoxanthine futalosine; 1,4-Dihydroxy-6-naphthoate; Shikonin; 2-Polyprenyl-6-hydroxyphenol; 2-Polyprenyl-6-methoxyphenol; 3,4-Dihydroxy-5-polyprenylbenzoate; 3-Methoxy-4-hydroxy-5-polyprenylbenzoate; 2-Methyl-6-solanyl-1,4-benzoquinol; Geranyl-hydroxybenzoate; 3''-Hydroxy-geranylhydroquinone; Deoxyshikonin; Dihydroechinofuran; Dihydroshikonofuran; Demethylmenaquinol; 2-Methoxy-6-all-trans-polyprenyl-1,4-benzoquinol; 5-Methoxy-2-methyl-3-(all-trans-polyprenyl)benzene-1,4-diol; 2,3-Epoxymenaquinone; 6-Geranylgeranyl-2-methylbenzene-1,4-diol; 6-Geranylgeranyl-2,3-dimethylbenzene-1,4-diol; 3-[(1-Carboxyvinyl)oxy]benzoate; 6-Amino-6-deoxyfutalosine; Demethylphylloquinol; 3-Demethylubiquinol; 2-Carboxy-1,4-naphthoquinone

The pathway described above: Ubiquinone and other terpenoid-quinone biosynthesis - Bartonella ancashensis
KEGG pathway banc00130
Class: Metabolism > Metabolism of cofactors and vitamins

Ubiquinone (UQ), also called coenzyme Q, and plastoquinone (PQ) are electron carriers in oxidative phosphorylation and photosynthesis, respectively. The quinoid nucleus of ubiquinone is derived from the shikimate pathway; 4-hydroxybenzoate is directly formed from chorismate in bacteria, while it can be formed from either chorismate or tyrosine in yeast. The following biosynthesis of terpenoid moiety involves reactions of prenylation, decarboxylation, and three hydroxylations alternating with three methylations. The order of these reactions are somewhat different between bacteria and yeast. Phylloquinone (vitamin K1), menaquinone (vitamin K2), and tocopherol (vitamin E) are fat-soluble vitamins. Phylloquinone is a compound present in all photosynthetic plants serving as a cofactor for photosystem I-mediated electron transport. Menaquinone is an obligatory component of the electron-transfer pathway in bacteria.

Related pathways
* Oxidative phosphorylation; Phenylalanine, tyrosine and tryptophan biosynthesis; Terpenoid backbone biosynthesis
